Lpcat2
Organism: Mus musculus (translated from human by orthology)
Identifier: Q8BYI6
Protein name: Lysophosphatidylcholine acyltransferase 2

Regulation collected from pathway and interaction resources:
Mapkapk2 (MAP kinase-activated protein kinase 2) activates Lpcat2 [REACH, SIGNOR, Sparser, iPTMnet; PMID 20663880, 24742674]
Ar (Androgen receptor) regulates transcription of Lpcat2 [HTRIdb; PMID 20610535]
Phosphorylation at Ser34 by Mapkapk2 [PhosphoSite, REACH, SIGNOR, Sparser; PMID 20663880, 24742674]; Prkca [PhosphoSite]